Pathway: Arginine biosynthesis - Shewanella woodyi
KEGG pathway swd00220
Organism: Shewanella woodyi (Prokaryotes > Bacteria > other Gammaproteobacteria > Shewanella)
Projected from a reference pathway through KEGG orthologs, so not all of it need apply to this organism.
Class: Metabolism > Amino acid metabolism

[Ornithine biosynthesis, glutamate => ornithine (module M00028, complete in this genome)]
1) L-Glutamate => N-Acetyl-L-glutamate. Acetyl-CoA + L-Glutamate <=> CoA + N-Acetyl-L-glutamate (R00259, EC 2.3.1.1). Catalysed by amino-acid N-acetyltransferase: Swoo_4558.
2) N-Acetyl-L-glutamate => N-Acetyl-L-glutamate 5-phosphate. ATP + N-Acetyl-L-glutamate <=> ADP + N-Acetyl-L-glutamate 5-phosphate (R02649, EC 2.7.2.8). Catalysed by acetylglutamate kinase: Swoo_0330.
3) N-Acetyl-L-glutamate 5-phosphate => N-Acetyl-L-glutamate 5-semialdehyde. N-Acetyl-L-glutamate 5-semialdehyde + Orthophosphate + NADP+ <=> N-Acetyl-L-glutamate 5-phosphate + NADPH + H+ (R03443, EC 1.2.1.38). Catalysed by N-acetyl-gamma-glutamyl-phosphate reductase: Swoo_0329.
4) N-Acetyl-L-glutamate 5-semialdehyde => N-Acetylornithine. N-Acetylornithine + 2-Oxoglutarate <=> N-Acetyl-L-glutamate 5-semialdehyde + L-Glutamate (R02283, EC 2.6.1.11). Catalysed by acetylornithine/N-succinyldiaminopimelate aminotransferase: Swoo_0655.
5) N-Acetylornithine => L-Ornithine. N-Acetylornithine + H2O <=> Acetate + L-Ornithine (R00669, EC 3.5.1.16). Catalysed by acetylornithine deacetylase: Swoo_0328.

[Arginine biosynthesis, ornithine => arginine (module M00844, complete in this genome)]
1) Carbamoyl phosphate + L-Ornithine => L-Citrulline. Carbamoyl phosphate + L-Ornithine <=> Orthophosphate + L-Citrulline (R01398, EC 2.1.3.3). Catalysed by ornithine carbamoyltransferase: Swoo_0331.
2) L-Citrulline + L-Aspartate => N-(L-Arginino)succinate. ATP + L-Citrulline + L-Aspartate <=> AMP + Diphosphate + N-(L-Arginino)succinate (R01954, EC 6.3.4.5). Catalysed by argininosuccinate synthase: Swoo_0332.
3) N-(L-Arginino)succinate => L-Arginine + Fumarate. N-(L-Arginino)succinate <=> Fumarate + L-Arginine (R01086, EC 4.3.2.1). Catalysed by argininosuccinate lyase: Swoo_0333.

[Ornithine-ammonia cycle (module M00978, partly present)]
1) Ammonia => L-Glutamine. ATP + L-Glutamate + Ammonia <=> ADP + Orthophosphate + L-Glutamine (R00253, EC 6.3.1.2). Catalysed by glutamine synthetase: Swoo_4643, Swoo_1130, Swoo_2101.
2) L-Glutamine => Carbamoyl phosphate. 2 ATP + L-Glutamine + HCO3- + H2O <=> 2 ADP + Orthophosphate + L-Glutamate + Carbamoyl phosphate (R00575, EC 6.3.5.5). Catalysed by carbamoyl-phosphate synthase large subunit: Swoo_3577; carbamoyl-phosphate synthase small subunit: Swoo_3578.
3) Carbamoyl phosphate => L-Citrulline. Reaction R01398 (Swoo_0331), as in step 1 of module M00844.
4) L-Citrulline => N-(L-Arginino)succinate. Reaction R01954 (Swoo_0332), as in step 2 of module M00844.
5) N-(L-Arginino)succinate => L-Arginine. Reaction R01086 (Swoo_0333), as in step 3 of module M00844.
6) L-Arginine => CO2 + Ammonia. Reaction R13308. No gene is listed for this step.

[Further reactions]
* N-Acetyl-L-citrulline => L-Citrulline. N-Acetyl-L-citrulline + H2O <=> Acetate + L-Citrulline (R09107, EC 3.5.1.16). Catalysed by acetylornithine deacetylase: Swoo_0328.
* L-Glutamate <=> Ammonia. L-Glutamate + NAD+ + H2O <=> 2-Oxoglutarate + Ammonia + NADH + H+ (R00243, EC 1.4.1.2). Catalysed by glutamate dehydrogenase: Swoo_2140.
* L-Glutamine => Ammonia. L-Glutamine + H2O <=> L-Glutamate + Ammonia (R00256, EC 3.5.1.2, 6.3.5.5). Catalysed by glutaminase: Swoo_1322; carbamoyl-phosphate synthase large subunit: Swoo_3577; carbamoyl-phosphate synthase small subunit: Swoo_3578.
* 2-Oxoglutarate => L-Glutamate. L-Alanine + 2-Oxoglutarate <=> Pyruvate + L-Glutamate (R00258, EC 2.6.1.2). Catalysed by alanine-synthesizing transaminase: Swoo_2267.
* 2-Oxoglutarate => L-Glutamate. L-Aspartate + 2-Oxoglutarate <=> Oxaloacetate + L-Glutamate (R00355, EC 2.6.1.1). Catalysed by aspartate aminotransferase: Swoo_2308.

[Compounds on the reference map, across all species]
CO2; Ammonia; L-Glutamate; 2-Oxoglutarate; L-Aspartate; L-Arginine; L-Glutamine; L-Ornithine; Urea; Fumarate; Carbamoyl phosphate; L-Citrulline; N-Acetylornithine; N-Acetyl-L-glutamate; Urea-1-carboxylate; N-Acetyl-L-glutamate 5-semialdehyde; N-(L-Arginino)succinate; N-Acetyl-L-glutamate 5-phosphate; N-Acetyl-L-citrulline; LysW-L-glutamate; LysW-L-glutamyl 5-phosphate; LysW-L-glutamate 5-semialdehyde; LysW-L-ornithine

[Modules complete in this genome]
* Ornithine biosynthesis, glutamate => ornithine (M00028)
* Arginine biosynthesis, ornithine => arginine (M00844)

[Related pathways]
* Citrate cycle (TCA cycle); Pyrimidine metabolism; Alanine, aspartate and glutamate metabolism; Arginine and proline metabolism; D-Amino acid metabolism; Nitrogen metabolism
